Organism: Lonicera japonica
Source: MapMan bin assignment (PLAZA 5.0)

Protein factor (1):
Lj8C30T5

Protein factor (1):
Lj2A50T27

Protein factor (1):
Lj7C506T5

MapMan bin: RNA processing > pre-mRNA splicing > U12-type-intron-specific minor spliceosome > U11 small nuclear ribonucleoprotein particle (snRNP)
Identifier: 16.2.4.1
Parent bin: RNA processing > pre-mRNA splicing > U12-type-intron-specific minor spliceosome
Child terms with annotated genes: RNA processing > pre-mRNA splicing > U12-type-intron-specific minor spliceosome > U11 small nuclear ribonucleoprotein particle (snRNP) > protein factor (U11-35K) (1); RNA processing > pre-mRNA splicing > U12-type-intron-specific minor spliceosome > U11 small nuclear ribonucleoprotein particle (snRNP) > protein factor (U11-48K) (1); RNA processing > pre-mRNA splicing > U12-type-intron-specific minor spliceosome > U11 small nuclear ribonucleoprotein particle (snRNP) > protein factor (U11-59K) (1)
